EMBL GEMs Reinekea blandensis MED297: Anaplerotic Reactions
Organism: Reinekea blandensis MED297
7 reactions and 8 genes.
The model file names no subsystems; reactions are grouped by the subsystem or pathway that their identifiers have in BiGG, VMH, KEGG or MetaCyc, so a group may be only a fragment of its pathway.

reaction | equation | compartment | EC | gene rule | PMID
ICL: Isocitrate lyase | Isocitrate → Glyoxylate + Succinate | cytosol | 4.1.3.1 | WP_008043758.1 | -
MALS: Malate synthase | Acetyl-CoA + Glyoxylate + H2O → Coenzyme A + H+ + L-Malate | cytosol | 2.3.3.9 | WP_008041431.1 or WP_008043756.1 | -
ME1: Malic enzyme (NAD) | L-Malate + Nicotinamide adenine dinucleotide → CO2 + Nicotinamide adenine dinucleotide - reduced + Pyruvate | cytosol | 1.1.1.39 | WP_008047845.1 | -
PPA: Inorganic diphosphatase | H2O + Diphosphate → H+ + 2 Phosphate | cytosol | 3.6.1.1 | WP_008047506.1 or WP_083779408.1 | -
PPA2: Inorganic triphosphatase | H2O + Inorganic triphosphate → H+ + Phosphate + Diphosphate | cytosol | 3.6.1.25 | WP_083779408.1 | -
PPC: Phosphoenolpyruvate carboxylase | CO2 + H2O + Phosphoenolpyruvate → H+ + Oxaloacetate + Phosphate | cytosol | 4.1.1.31 | WP_086004893.1 | -
PPCK: Phosphoenolpyruvate carboxykinase | ATP + Oxaloacetate → ADP + CO2 + Phosphoenolpyruvate | cytosol | 4.1.1.49 | WP_008041691.1 | -

Genes: WP_008043758.1, WP_008041431.1, WP_008043756.1, WP_008047845.1, WP_008047506.1, WP_083779408.1, WP_086004893.1, WP_008041691.1